MapMan bin: Amino acid metabolism > degradation > cysteine > cysteine desulfhydrase
Species: Brassica rapa
Database: MapMan bin assignment (PLAZA 5.0)
Identifier: 4.2.6.3
Parent bin: Amino acid metabolism > degradation > cysteine

Genes assigned to this bin (2):
- BraA06t26623Z
- BraA07t30233Z
